A KEGG organism pathway
Organism: Dermochelys coriacea (leatherback sea turtle) (Eukaryotes > Animals > Reptiles > Testudines)
Derived from the reference map by orthology, which does not show that the pathway is active here.

## Reaction sequence 1
Step 1: (25S)-3alpha,7alpha,12alpha-Trihydroxy-5beta-cholestan-26-oyl-CoA => (24E)-3alpha,7alpha,12alpha-Trihydroxy-5beta-cholest-24-enoyl-CoA. (25S)-3alpha,7alpha,12alpha-Trihydroxy-5beta-cholestan-26-oyl-CoA + Acceptor <=> (24E)-3alpha,7alpha,12alpha-Trihydroxy-5beta-cholest-24-enoyl-CoA + Reduced acceptor (R08735, EC 1.17.99.3). Catalysed by 3alpha,7alpha,12alpha-trihydroxy-5beta-cholestanoyl-CoA 24-hydroxylase: ACOX2 (119858606).
Step 2: (24E)-3alpha,7alpha,12alpha-Trihydroxy-5beta-cholest-24-enoyl-CoA => (24R,25R)-3alpha,7alpha,12alpha,24-Tetrahydroxy-5beta-cholestanoyl-CoA. (24R,25R)-3alpha,7alpha,12alpha,24-Tetrahydroxy-5beta-cholestanoyl-CoA <=> (24E)-3alpha,7alpha,12alpha-Trihydroxy-5beta-cholest-24-enoyl-CoA + H2O (R04813, EC 4.2.1.107). Catalysed by (3R)-3-hydroxyacyl-CoA dehydrogenase / 3a,7a,12a-trihydroxy-5b-cholest-24-enoyl-CoA hydratase / enoyl-CoA hydratase 2: HSD17B4 (119855566).
Step 3: (24R,25R)-3alpha,7alpha,12alpha,24-Tetrahydroxy-5beta-cholestanoyl-CoA => 3alpha,7alpha,12alpha-Trihydroxy-5beta-24-oxocholestanoyl-CoA. (24R,25R)-3alpha,7alpha,12alpha,24-Tetrahydroxy-5beta-cholestanoyl-CoA + NAD+ <=> 3alpha,7alpha,12alpha-Trihydroxy-5beta-24-oxocholestanoyl-CoA + NADH + H+ (R04812, EC 1.1.1.-). Catalysed by (3R)-3-hydroxyacyl-CoA dehydrogenase / 3a,7a,12a-trihydroxy-5b-cholest-24-enoyl-CoA hydratase / enoyl-CoA hydratase 2: HSD17B4.
Step 4: 3alpha,7alpha,12alpha-Trihydroxy-5beta-24-oxocholestanoyl-CoA => Choloyl-CoA. Propanoyl-CoA + Choloyl-CoA <=> CoA + 3alpha,7alpha,12alpha-Trihydroxy-5beta-24-oxocholestanoyl-CoA (R03719, EC 2.3.1.176). Catalysed by sterol carrier protein 2: SCP2 (119860005).
Step 5: New starting compound: (25S)-3alpha,7alpha-Dihydroxy-5beta-cholestanoyl-CoA => (24E)-3alpha,7alpha-Dihydroxy-5beta-cholest-24-enoyl-CoA. (25S)-3alpha,7alpha-Dihydroxy-5beta-cholestanoyl-CoA + Acceptor <=> (24E)-3alpha,7alpha-Dihydroxy-5beta-cholest-24-enoyl-CoA + Reduced acceptor (R08740, EC 1.17.99.3). Catalysed by 3alpha,7alpha,12alpha-trihydroxy-5beta-cholestanoyl-CoA 24-hydroxylase: ACOX2.
Step 6: (24E)-3alpha,7alpha-Dihydroxy-5beta-cholest-24-enoyl-CoA => (24R,25R)-3alpha,7alpha,24-Trihydroxy-5beta-cholestanoyl-CoA. (24E)-3alpha,7alpha-Dihydroxy-5beta-cholest-24-enoyl-CoA + H2O <=> (24R,25R)-3alpha,7alpha,24-Trihydroxy-5beta-cholestanoyl-CoA (R04809, EC 4.2.1.107). Catalysed by (3R)-3-hydroxyacyl-CoA dehydrogenase / 3a,7a,12a-trihydroxy-5b-cholest-24-enoyl-CoA hydratase / enoyl-CoA hydratase 2: HSD17B4.
Step 7: (24R,25R)-3alpha,7alpha,24-Trihydroxy-5beta-cholestanoyl-CoA => 3alpha,7alpha-Dihydroxy-5beta-24-oxocholestanoyl-CoA. (24R,25R)-3alpha,7alpha,24-Trihydroxy-5beta-cholestanoyl-CoA + NAD+ <=> 3alpha,7alpha-Dihydroxy-5beta-24-oxocholestanoyl-CoA + NADH + H+ (R04810, EC 1.1.1.-). Catalysed by (3R)-3-hydroxyacyl-CoA dehydrogenase / 3a,7a,12a-trihydroxy-5b-cholest-24-enoyl-CoA hydratase / enoyl-CoA hydratase 2: HSD17B4.
Step 8: 3alpha,7alpha-Dihydroxy-5beta-24-oxocholestanoyl-CoA => Chenodeoxycholoyl-CoA. Propanoyl-CoA + Chenodeoxycholoyl-CoA <=> CoA + 3alpha,7alpha-Dihydroxy-5beta-24-oxocholestanoyl-CoA (R04811, EC 2.3.1.176). Catalysed by sterol carrier protein 2: SCP2.

## Reaction sequence 2 (genes listed for only part of it)
Step 1: Cholesterol => 7alpha-Hydroxycholesterol. Cholesterol + Oxygen + [Reduced NADPH---hemoprotein reductase] <=> 7alpha-Hydroxycholesterol + [Oxidized NADPH---hemoprotein reductase] + H2O (R01463, EC 1.14.14.23). Catalysed by cholesterol 7alpha-monooxygenase: 119851087.
Step 2: 7alpha-Hydroxycholesterol => 7alpha-Hydroxycholest-4-en-3-one. 7alpha-Hydroxycholesterol + NAD+ <=> 7alpha-Hydroxycholest-4-en-3-one + NADH + H+ (R04263, EC 1.1.1.181). Catalysed by cholest-5-ene-3beta,7alpha-diol 3beta-dehydrogenase: 119844805, HSD3B7 (119856800).
Step 3: 7alpha-Hydroxycholest-4-en-3-one => 4-Cholesten-7alpha,12alpha-diol-3-one. 7alpha-Hydroxycholest-4-en-3-one + [Reduced NADPH---hemoprotein reductase] + Oxygen <=> 4-Cholesten-7alpha,12alpha-diol-3-one + [Oxidized NADPH---hemoprotein reductase] + H2O (R04826, EC 1.14.14.139). Catalysed by sterol 12-alpha-hydroxylase: 119850697, 119851812.
Step 4: 4-Cholesten-7alpha,12alpha-diol-3-one => 7alpha,12alpha-Dihydroxy-5beta-cholestan-3-one. 7alpha,12alpha-Dihydroxy-5beta-cholestan-3-one + NADP+ <=> 4-Cholesten-7alpha,12alpha-diol-3-one + NADPH + H+ (R04823, EC 1.3.1.3). Catalysed by 3-oxo-5-beta-steroid 4-dehydrogenase: AKR1D1 (119858301).
Step 5: 7alpha,12alpha-Dihydroxy-5beta-cholestan-3-one => 3alpha,7alpha,12alpha-Trihydroxy-5beta-cholestane. Reaction R04824 or R04825. No gene is listed for this step.
Step 6: 3alpha,7alpha,12alpha-Trihydroxy-5beta-cholestane => 3alpha,7alpha,12alpha,26-Tetrahydroxy-5beta-cholestane. 3alpha,7alpha,12alpha-Trihydroxy-5beta-cholestane + Oxygen + 2 H+ + 2 Reduced adrenal ferredoxin <=> 3alpha,7alpha,12alpha,26-Tetrahydroxy-5beta-cholestane + H2O + 2 Oxidized adrenal ferredoxin (R04807, EC 1.14.15.15). Catalysed by cholestanetriol 26-monooxygenase: 119863469.
Step 7: 3alpha,7alpha,12alpha,26-Tetrahydroxy-5beta-cholestane <=> 3alpha,7alpha,12alpha-Trihydroxy-5beta-cholestan-26-al (R08759, EC 1.14.15.15). Catalysed by cholestanetriol 26-monooxygenase: 119863469.
Step 8: 3alpha,7alpha,12alpha-Trihydroxy-5beta-cholestan-26-al => 3alpha,7alpha,12alpha-Trihydroxy-5beta-cholestanoate. 3alpha,7alpha,12alpha-Trihydroxy-5beta-cholestan-26-al + Oxygen + 2 H+ + 2 Reduced adrenal ferredoxin <=> 3alpha,7alpha,12alpha-Trihydroxy-5beta-cholestanoate + H2O + 2 Oxidized adrenal ferredoxin (R08761, EC 1.14.15.15). Catalysed by cholestanetriol 26-monooxygenase: 119863469.
Step 9: 3alpha,7alpha,12alpha-Trihydroxy-5beta-cholestanoate => (25R)-3alpha,7alpha,12alpha-Trihydroxy-5beta-cholestan-26-oyl-CoA. Reaction R08733. No gene is listed for this step.
Step 10: (25R)-3alpha,7alpha,12alpha-Trihydroxy-5beta-cholestan-26-oyl-CoA <=> (25S)-3alpha,7alpha,12alpha-Trihydroxy-5beta-cholestan-26-oyl-CoA (R08734, EC 5.1.99.4). Catalysed by alpha-methylacyl-CoA racemase: AMACR (119855941).
Step 11: (25S)-3alpha,7alpha,12alpha-Trihydroxy-5beta-cholestan-26-oyl-CoA => (24E)-3alpha,7alpha,12alpha-Trihydroxy-5beta-cholest-24-enoyl-CoA. Reaction R08735 (ACOX2), as in step 1 of reaction sequence 1.
Step 12: (24E)-3alpha,7alpha,12alpha-Trihydroxy-5beta-cholest-24-enoyl-CoA => (24R,25R)-3alpha,7alpha,12alpha,24-Tetrahydroxy-5beta-cholestanoyl-CoA. Reaction R04813 (HSD17B4), as in step 2 of reaction sequence 1.
Step 13: (24R,25R)-3alpha,7alpha,12alpha,24-Tetrahydroxy-5beta-cholestanoyl-CoA => 3alpha,7alpha,12alpha-Trihydroxy-5beta-24-oxocholestanoyl-CoA. Reaction R04812 (HSD17B4), as in step 3 of reaction sequence 1.
Step 14: 3alpha,7alpha,12alpha-Trihydroxy-5beta-24-oxocholestanoyl-CoA => Choloyl-CoA. Reaction R03719 (SCP2), as in step 4 of reaction sequence 1.
Step 15: Choloyl-CoA => Cholic acid. Choloyl-CoA + H2O <=> Cholic acid + CoA (R07296, EC 3.1.2.27). Catalysed by bile acid-CoA:amino acid N-acyltransferase: BAAT (119856403), 119857880; acyl-CoA thioesterase 8: ACOT8 (119841846).
Step 16: From the product of step 2: 7alpha-Hydroxycholest-4-en-3-one => 7alpha-Hydroxy-5beta-cholestan-3-one. 7alpha-Hydroxy-5beta-cholestan-3-one + NADP+ <=> 7alpha-Hydroxycholest-4-en-3-one + NADPH + H+ (R04817, EC 1.3.1.3). Catalysed by 3-oxo-5-beta-steroid 4-dehydrogenase: AKR1D1.
Step 17: 7alpha-Hydroxy-5beta-cholestan-3-one => 3alpha,7alpha-Dihydroxy-5beta-cholestane. Reaction R04818 or R04819. No gene is listed for this step.
Step 18: 3alpha,7alpha-Dihydroxy-5beta-cholestane => 3alpha,7alpha,26-Trihydroxy-5beta-cholestane. 3alpha,7alpha-Dihydroxy-5beta-cholestane + Oxygen + 2 H+ + 2 Reduced adrenal ferredoxin <=> 3alpha,7alpha,26-Trihydroxy-5beta-cholestane + H2O + 2 Oxidized adrenal ferredoxin (R04806, EC 1.14.15.15). Catalysed by cholestanetriol 26-monooxygenase: 119863469.
Step 19: 3alpha,7alpha,26-Trihydroxy-5beta-cholestane <=> 3alpha,7alpha-Dihydroxy-5beta-cholestan-26-al (R08758, EC 1.14.15.15). Catalysed by cholestanetriol 26-monooxygenase: 119863469.
Step 20: 3alpha,7alpha-Dihydroxy-5beta-cholestan-26-al => 3alpha,7alpha-Dihydroxy-5beta-cholestanate. 3alpha,7alpha-Dihydroxy-5beta-cholestan-26-al + Oxygen + 2 H+ + 2 Reduced adrenal ferredoxin <=> 3alpha,7alpha-Dihydroxy-5beta-cholestanate + H2O + 2 Oxidized adrenal ferredoxin (R08760, EC 1.14.15.15). Catalysed by cholestanetriol 26-monooxygenase: 119863469.
Step 21: 3alpha,7alpha-Dihydroxy-5beta-cholestanate => (25R)-3alpha,7alpha-Dihydroxy-5beta-cholestanoyl-CoA. Reaction R08738. No gene is listed for this step.
Step 22: (25R)-3alpha,7alpha-Dihydroxy-5beta-cholestanoyl-CoA <=> (25S)-3alpha,7alpha-Dihydroxy-5beta-cholestanoyl-CoA (R08739, EC 5.1.99.4). Catalysed by alpha-methylacyl-CoA racemase: AMACR.
Step 23: (25S)-3alpha,7alpha-Dihydroxy-5beta-cholestanoyl-CoA => (24E)-3alpha,7alpha-Dihydroxy-5beta-cholest-24-enoyl-CoA. Reaction R08740 (ACOX2), as in step 5 of reaction sequence 1.
Step 24: (24E)-3alpha,7alpha-Dihydroxy-5beta-cholest-24-enoyl-CoA => (24R,25R)-3alpha,7alpha,24-Trihydroxy-5beta-cholestanoyl-CoA. Reaction R04809 (HSD17B4), as in step 6 of reaction sequence 1.
Step 25: (24R,25R)-3alpha,7alpha,24-Trihydroxy-5beta-cholestanoyl-CoA => 3alpha,7alpha-Dihydroxy-5beta-24-oxocholestanoyl-CoA. Reaction R04810 (HSD17B4), as in step 7 of reaction sequence 1.
Step 26: 3alpha,7alpha-Dihydroxy-5beta-24-oxocholestanoyl-CoA => Chenodeoxycholoyl-CoA. Reaction R04811 (SCP2), as in step 8 of reaction sequence 1.
Step 27: Chenodeoxycholoyl-CoA => Chenodeoxycholate. Chenodeoxycholate + CoA <=> Chenodeoxycholoyl-CoA + H2O (R03974, EC 3.1.2.27). Catalysed by bile acid-CoA:amino acid N-acyltransferase: BAAT, 119857880; acyl-CoA thioesterase 8: ACOT8.

## Reaction sequence 3 (genes listed for only part of it)
Step 1: Cholic acid => Choloyl-CoA. Reaction R02794. No gene is listed for this step.
Step 2: Choloyl-CoA => Taurocholate. Choloyl-CoA + Taurine <=> CoA + Taurocholate (R03720, EC 2.3.1.65). Catalysed by bile acid-CoA:amino acid N-acyltransferase: BAAT, 119857880.
Step 3: From the product of step 1: Choloyl-CoA => Glycocholate. Choloyl-CoA + Glycine <=> CoA + Glycocholate (R03718, EC 2.3.1.65). Catalysed by bile acid-CoA:amino acid N-acyltransferase: BAAT, 119857880.

## Further reactions
* Cholesterol => Cerebrosterol. Cholesterol + [Reduced NADPH---hemoprotein reductase] + Oxygen <=> Cerebrosterol + [Oxidized NADPH---hemoprotein reductase] + H2O (R07207, EC 1.14.14.25). Catalysed by cholesterol 24-hydroxylase: 119858031.
* Cerebrosterol => (24S)-Cholest-5-ene-3beta,7alpha,24-triol. Cerebrosterol + [Reduced NADPH---hemoprotein reductase] + Oxygen <=> (24S)-Cholest-5-ene-3beta,7alpha,24-triol + [Oxidized NADPH---hemoprotein reductase] + H2O (R07208, EC 1.14.14.26). Catalysed by 24-hydroxycholesterol 7alpha-hydroxylase: 119852483, 122459199.
* (24S)-Cholest-5-ene-3beta,7alpha,24-triol => 7alpha,24-Dihydroxy-4-cholesten-3-one. (24S)-Cholest-5-ene-3beta,7alpha,24-triol + NAD+ <=> 7alpha,24-Dihydroxy-4-cholesten-3-one + NADH + H+ (R08721, EC 1.1.1.181). Catalysed by cholest-5-ene-3beta,7alpha-diol 3beta-dehydrogenase: 119844805, HSD3B7.
* Cholesterol => 25-Hydroxycholesterol. Cholesterol + Reduced acceptor + Oxygen <=> 25-Hydroxycholesterol + Acceptor + H2O (R07218, EC 1.14.99.38). Catalysed by cholesterol 25-hydroxylase: CH25H (119859098).
* 25-Hydroxycholesterol => Cholest-5-ene-3beta,7alpha,25-triol. 25-Hydroxycholesterol + [Reduced NADPH---hemoprotein reductase] + Oxygen <=> Cholest-5-ene-3beta,7alpha,25-triol + [Oxidized NADPH---hemoprotein reductase] + H2O (R07209, EC 1.14.14.29). Catalysed by 25/26-hydroxycholesterol 7alpha-hydroxylase: 119852085.
* Cholest-5-ene-3beta,7alpha,25-triol => 7alpha,25-Dihydroxy-4-cholesten-3-one. Cholest-5-ene-3beta,7alpha,25-triol + NAD+ <=> 7alpha,25-Dihydroxy-4-cholesten-3-one + NADH + H+ (R08723, EC 1.1.1.181). Catalysed by cholest-5-ene-3beta,7alpha-diol 3beta-dehydrogenase: 119844805, HSD3B7.
* Cholesterol => Cholest-5-ene-3beta,26-diol. Cholesterol + Oxygen + 2 H+ + 2 Reduced adrenal ferredoxin <=> Cholest-5-ene-3beta,26-diol + H2O + 2 Oxidized adrenal ferredoxin (R08505, EC 1.14.15.15). Catalysed by cholestanetriol 26-monooxygenase: 119863469.
* Cholest-5-ene-3beta,26-diol => 7alpha,27-Dihydroxycholesterol. Cholest-5-ene-3beta,26-diol + [Reduced NADPH---hemoprotein reductase] + Oxygen <=> 7alpha,27-Dihydroxycholesterol + [Oxidized NADPH---hemoprotein reductase] + H2O (R07372, EC 1.14.14.23, 1.14.14.29). Catalysed by cholesterol 7alpha-monooxygenase: 119851087; 25/26-hydroxycholesterol 7alpha-hydroxylase: 119852085.
* 7alpha,27-Dihydroxycholesterol => 7alpha,26-Dihydroxy-4-cholesten-3-one. 7alpha,27-Dihydroxycholesterol + NAD+ <=> 7alpha,26-Dihydroxy-4-cholesten-3-one + NADH + H+ (R08724, EC 1.1.1.181). Catalysed by cholest-5-ene-3beta,7alpha-diol 3beta-dehydrogenase: 119844805, HSD3B7.
* 3beta-Hydroxy-5-cholestenoate => 3beta,7alpha-Dihydroxy-5-cholestenoate. 3beta-Hydroxy-5-cholestenoate + Oxygen + NADPH + H+ <=> 3beta,7alpha-Dihydroxy-5-cholestenoate + NADP+ + H2O (R08727, EC 1.14.14.29). Catalysed by 25/26-hydroxycholesterol 7alpha-hydroxylase: 119852085.
* 3beta,7alpha-Dihydroxy-5-cholestenoate => 7alpha-Hydroxy-3-oxo-4-cholestenoate. 3beta,7alpha-Dihydroxy-5-cholestenoate + NAD+ <=> 7alpha-Hydroxy-3-oxo-4-cholestenoate + NADH + H+ (R08728, EC 1.1.1.181). Catalysed by cholest-5-ene-3beta,7alpha-diol 3beta-dehydrogenase: 119844805, HSD3B7.
* 3alpha,7alpha-Dihydroxy-5beta-cholestane => 3alpha,7alpha,12alpha-Trihydroxy-5beta-cholestane. 3alpha,7alpha-Dihydroxy-5beta-cholestane + [Reduced NADPH---hemoprotein reductase] + Oxygen <=> 3alpha,7alpha,12alpha-Trihydroxy-5beta-cholestane + [Oxidized NADPH---hemoprotein reductase] + H2O (R07204, EC 1.14.14.139). Catalysed by sterol 12-alpha-hydroxylase: 119850697, 119851812.
* Glycine + Chenodeoxycholoyl-CoA => Glycochenodeoxycholate. Chenodeoxycholoyl-CoA + Glycine <=> Glycochenodeoxycholate + CoA (R08744, EC 2.3.1.65). Catalysed by bile acid-CoA:amino acid N-acyltransferase: BAAT, 119857880.
* Taurine + Chenodeoxycholoyl-CoA => Taurochenodeoxycholate. Chenodeoxycholoyl-CoA + Taurine <=> Taurochenodeoxycholate + CoA (R08745, EC 2.3.1.65). Catalysed by bile acid-CoA:amino acid N-acyltransferase: BAAT, 119857880.

Name of this pathway: Primary bile acid biosynthesis - Dermochelys coriacea (leatherback sea turtle)
KEGG pathway dcc00120
Class: Metabolism > Lipid metabolism

## Modules complete in this genome
* beta-Oxidation, peroxisome, tri/dihydroxycholestanoyl-CoA => choloyl/chenodeoxycholoyl-CoA (M00862)
